EMBL GEMs Steroidobacter denitrificans DSM 18526: Exchange and demand reactions
Organism: Steroidobacter denitrificans DSM 18526
116 reactions.

Boundary reactions, extracellular space, both ways: H2O; H+; 2-Phosphoglycolate; L-Leucine; L-alanine-D-glutamate-meso-2,6-diaminoheptanedioate; 4-Aminobenzoate; L-Alanine; Chloride; 4-Aminobutanoate; Acetoacetate; Acetaldehyde; Acetate; Phosphate; Ammonium; D-Alanyl-D-alanine; L-Cysteine; D-Alanine; L-Arginine; Cys-Gly; N-Acetyl-D-glucosamine(anhydrous)N-Acetylmuramic acid; Fe3+; L-Lysine; Arsenite; Arsenate; Potassium; L-Proline; Methanol; R R 2 3 Butanediol; Butyrate (n-C4:0); Benzoate; Calcium; Choline sulfate; Citrate; Magnesium; Mn2+; Co2+; Zinc; Succinate; Formate; Cold adapted KDO(2)-lipid (A); Oxalate; CO2; Coniferol; Cu2+; Cu+; O2; L-Glutamate; Diacetyl; Decanoate (n-C10:0); Phosphoethanolamine KDO(2)-lipid (A); D-Galacturonate; Ethanolamine; Ethanol; H2; Fe2+; Enterochelin; Fe-enterobactin; Formamide; Folate; Fumarate; Sn-Glycero-3-phosphoethanolamine; D-Glucuronate; Glycerol 3-phosphate; Glycine betaine; Glycerol; 4-Amino-4-deoxy-L-arabinose modified core oligosaccharide lipid A (G. metallireducens, variant 1); Hydrogen sulfide; Protoheme; 4-Hydroxyphenylacetate; Hypoxanthine; Taurine; Indole; KDO(2)-lipid IV(A); Maltoheptaose; Two linked disacharide pentapeptide murein units (uncrosslinked, middle of chain); Two disacharide linked murein units, pentapeptide crosslinked tetrapeptide (A2pm->D-ala) (middle of chain); Three disacharide linked murein units (pentapeptide crosslinked tetrapeptide (A2pm->D-ala) tetrapeptide corsslinked tetrapeptide (A2pm->D-ala)) (middle of chain); Two disacharide linked murein units, tetrapeptide corsslinked tetrapeptide (A2pm->D-ala) (middle of chain); Three disacharide linked murein units (tetrapeptide crosslinked tetrapeptide (A2pm->D-ala) & tetrapeptide corsslinked tetrapeptide (A2pm->D-ala)) (middle of chain); Two linked disacharide pentapeptide and tetrapeptide murein units (uncrosslinked, middle of chain); Two linked disacharide tetrapeptide murein units (uncrosslinked, middle of chain); Two linked disacharide tetrapeptide and tripeptide murein units (uncrosslinked, middle of chain); Two linked disacharide pentapeptide and tripeptide murein units (uncrosslinked, middle of chain); Molybdate; Methanesulfonate; NMN; Nitrite; N Ribosylnicotinamide C11H15N2O5; Nitrate; Octanoate (n-C8:0); Phenylacetic acid; Propionate (n-C3:0); Putrescine; Pyruvate; Sulfate; Urate; L-Valine; Spermidine; Urea; Salmochelin-S4-Fe-III; Salmochelin-S4; Sulfite; Sulfur; D-tartrate; Thiamin; Toluene; Trehalose; Thiosulfate; Vanillin; Xanthosine.

Boundary reactions, cytosol, leaves the system: 2-Octaprenyl-6-hydroxyphenol; 5'-deoxyribose; Aminoacetaldehyde; Lipoate (protein bound); Molybdate; Siroheme.